# Cellular respiration > oxidative phosphorylation > cytochrome c oxidase complex > accessory assembly components > component COX15

Organism: Sequoiadendron giganteum
Source: MapMan bin assignment (PLAZA 5.0)

Genes assigned to this bin (1):
- SEGI_29632

Identifier: 2.4.5.2.3
Parent bin: Cellular respiration > oxidative phosphorylation > cytochrome c oxidase complex > accessory assembly components
